Pathway: Hormone signaling - Aphelocoma coerulescens (scrub jay)
KEGG pathway acoe04081
Organism: Aphelocoma coerulescens (scrub jay) (Eukaryotes > Animals > Birds > Passeriformes)
Genes are placed on KEGG's reference pathway by orthology. The organism may not use every step.
Only part of this genome's gene assignments is listed here.
Class: Environmental Information Processing > Signaling molecules and interaction

## Interactions and regulation (reference wiring, genes placed by orthology)
- Key: -> activation, -| inhibition, => induced expression, =| repressed expression, --- binding, -+- dissociation, ..> indirect effect, -/- lost interaction, ... state change.
- TRH -> TRHR/138121101 [TRHR]
- TRHR/138121101 [TRHR] -> GNA11 group (GNA11, GNB1, GNB5, GNG3, GNG4, GNG5, GNG7, GNG10, GNG12, GNG13, GNGT2, 138102741 [GNAQ], 138106361 [GNG11])
- GNA11 group -> PLCB3 group (PLCB3, PLCB1, PLCB4, PLCB2)
- NPPA -> NPR1
- NPR1 -> 3',5'-Cyclic GMP
- 3',5'-Cyclic GMP -> PRKG1/PRKG2
- Urodilatin -> NPR1
- SST -> SSTR1 group (SSTR1, SSTR2, SSTR3, SSTR4, SSTR5)
- SSTR1 group -> GNAI3 group (GNAI3, GNAI2, GNAI1, GNAO1, GNB1, GNB5, GNG3, GNG4, GNG5, GNG7, GNG10, GNG12, GNG13, GNGT2, 138106361 [GNG11])
- GNAI3 group -| ADCY1 group (ADCY1, ADCY2, ADCY3, ADCY5, ADCY6, ADCY7, ADCY8, ADCY9)
- ADCY1 group -> 3',5'-Cyclic AMP
- 3',5'-Cyclic AMP -> PRKACB
- GNRH1 -> 138116488 [GNRHR]/138116530 [GNRHR]
- 138116488 [GNRHR]/138116530 [GNRHR] -> GNA11 group; GNAS group (GNAS, GNB1, GNB5, GNG3, GNG4, GNG5, GNG7, GNG10, GNG12, GNG13, GNGT2, 138106361 [GNG11])
- GNAS group -> ADCY1 group
- CRH group (CRH, UCN, UCN3, UCN2, 138121147 [CRH]) -> CRHR2/138099340 [CRHR1]
- CRHR2/138099340 [CRHR1] -> GNA11 group; GNAI3 group; GNAS group
- GHRHR -> GNAS group
- 138121273 [NPPC] -> NPR2/138103877 [NPR2]
- NPR2/138103877 [NPR2] -> 3',5'-Cyclic GMP
- L-Noradrenaline/L-Adrenaline -> ADRA1A/ADRA1B/ADRA1D; ADRA2A/ADRA2C/138118205 [ADRA2C]; ADRB1/ADRB2/ADRB3
- ADRB1/ADRB2/ADRB3 -> GNAS group; GNAI3 group
- ADRA2A/ADRA2C/138118205 [ADRA2C] -> GNAI3 group
- ADRA1A/ADRA1B/ADRA1D -> GNA11 group
- HCRT -> HCRTR2
- HCRTR2 -> GNA11 group; GNAS group
- PRLH/138105742 [PRH] -> PRLHR/138110736 [PRLHR]
- PRLHR/138110736 [PRLHR] -> GNA11 group; GNAI3 group
- AGT -> AGTR1; AGTR2
- AGTR2 -> GNAI3 group
- GNAI3 group -> NOS1
- AGTR1 -> GNA11 group
- 138101715 [HAMP] -| SLC40A1
- Dopamine -> DRD1; DRD2/DRD3/DRD4; the complex of DRD1 + DRD2
- DRD2/DRD3/DRD4 -> GNAI3 group
- DRD1 -> GNAS group
- DRD1 -> GNA11 group
- DRD1 --- DRD2
- 138109195 [OXT] -> OXTR
- OXTR -> GNA11 group
- 138109196 [AVP] -> AVPR1A/AVPR1B; 138104624 [AVPR2]
- 138104624 [AVPR2] -> GNA11 group
- AVPR1A/AVPR1B -> GNAS group
- 138120261 [MCHR1] -> GNA11 group; GNAI3 group
- IGF1/IGF2 -> IGF1R
- IGF1R -> IRS1/IRS2/IRS4
- IRS1/IRS2/IRS4 -> PIK3CA group (PIK3CA, PIK3CB, PIK3CD, PIK3R2, PIK3R1, PIK3R3)
- INS -> INSR
- INSR -> IRS1/IRS2/IRS4
- GCG -> GCGR/138118762 [GCGR]
- GCGR/138118762 [GCGR] -> GNAS group; GNA11 group
- PDYN -> OPRD1 group (OPRD1, OPRK1, OPRM1, OPRL1)
- OPRD1 group -> GNA11 group; GNAI3 group
- TSHB/CGA -> TSHR
- TSHR -> GNAS group; GNA11 group
- beta-Endorphin -> OPRD1 group
- GHR -> JAK2
- JAK2 -> 138099202 [STAT5B]
- IAPP -> CALCR
- CALCR -> GNAS group
- GHSR -> GNAS group; GNA11 group
- CGA/138110719 [FSHB] -> FSHR
- FSHR -> GNAS group
- 3',5'-Cyclic AMP -> RAPGEF3/RAPGEF4
- CGA/138100982 [LHB] -> LHCGR
- LHCGR -> GNAS group; GNA11 group
- alpha-Melanotropin/beta-Melanotropin/gamma-Melanotropin -> MC2R/MC3R/MC4R
- MC2R/MC3R/MC4R -> GNAS group; GNAI3 group; GNA11 group
- Corticotropin -> MC2R/MC3R/MC4R
- 138099150 [GAST] -> CCKBR
- CCKBR -> GNA11 group; GNA12 group (GNA12, GNA13, GNB1, GNB5, GNG3, GNG4, GNG5, GNG7, GNG10, GNG12, GNG13, GNGT2, 138106361 [GNG11])
- GNA12 group -> RHOA
- 138121466 [GUCA2] -> GUCY2C
- GUCY2C -> 3',5'-Cyclic GMP
- CCK -> CCKAR/CCKBR
- CCKAR/CCKBR -> GNA11 group; GNA12 group
- GIP -> GIPR
- GIPR -> GNAS group
- PRL/138104465 [PRL] -> PRLR
- PRLR -> JAK2
- JAK2 -> STAT3/138099202 [STAT5B]
- Triiodothyronine -> THRB/138101551 [THRA]
- Glucagon-like peptide 1 -> GLP1R
- GLP1R -> GNAS group; GNA11 group
- CALCA -> CALCR
- CALCR -> GNAI3 group; GNA11 group
- Triiodothyronine -> ITGAV/ITGB3
- ITGAV/ITGB3 -> PLCB3 group; SRC
- Thyroxine -> ITGAV/ITGB3
- Calcitonin gene-related peptide 1/Calcitonin gene-related peptide 2 -> CALCR
- MLN -> MLNR
- AMH -> AMHR2
- AMHR2 -> SMAD1/SMAD5/SMAD9
- AMHR2 --- BMPR1A/BMPR1B
- Estradiol-17beta -> ESR1/ESR2; GPER1
- GPER1 -> GNAS group
- ESR1/ESR2 -> SRC
- SRC -> PIK3CA group
- PTH -> PTH1R/138099492 [PTH1R]
- PTH1R/138099492 [PTH1R] -> GNA11 group; GNAS group
- ADIPOQ -> ADIPOR1/ADIPOR2
- ADIPOR1/ADIPOR2 -> APPL1
- APPL1 -> STK11
- LEP -> LEPR
- LEPR -> JAK2
- THPO -> MPL
- MPL -> JAK2

## Genes
- PIK3CA (138114815): phosphatidylinositol-4,5-bisphosphate 3-kinase catalytic subunit alpha/beta/delta [K00922; EC 2.7.1.153]
- PIK3CB (138114947): phosphatidylinositol-4,5-bisphosphate 3-kinase catalytic subunit alpha/beta/delta [K00922; EC 2.7.1.153]
- PIK3CD (138121449): phosphatidylinositol-4,5-bisphosphate 3-kinase catalytic subunit alpha/beta/delta [K00922; EC 2.7.1.153]
- DIO1 (138114242): type I thyroxine 5'-deiodinase [K01562; EC 1.21.99.4]
- PIK3R2 (138099827): phosphoinositide-3-kinase regulatory subunit alpha/beta/delta [K02649]
- PIK3R1 (138102987): phosphoinositide-3-kinase regulatory subunit alpha/beta/delta [K02649]
- PIK3R3 (138114155): phosphoinositide-3-kinase regulatory subunit alpha/beta/delta [K02649]
- ADRA1A (138121673): adrenergic receptor alpha-1A [K04135]
- ADRA1B (138117937): adrenergic receptor alpha-1B [K04136]
- ADRA1D (138110077): adrenergic receptor alpha-1D [K04137]
- ADRA2A (138112866): adrenergic receptor alpha-2A [K04138]
- ADRA2C (138109997): adrenergic receptor alpha-2C [K04140]
- 138118205: adrenergic receptor alpha-2C [K04140]
- ADRB1 (138112645): adrenergic receptor beta-1 [K04141]
- ADRB2 (138118231): adrenergic receptor beta-2 [K04142]
- ADRB3 (138121781): adrenergic receptor beta-3 [K04143]
- DRD1 (138118300): dopamine receptor D1 [K04144]
- DRD2 (138098254): dopamine receptor D2 [K04145]
- DRD3 (138112754): dopamine receptor D3 [K04146]
- DRD4 (138112080): dopamine receptor D4 [K04147]
- AGTR1 (138114691): angiotensin II receptor type 1 [K04166]
- AGTR2 (138110210): angiotensin II receptor type 2 [K04167]
- CCKAR (138109109): cholecystokinin A receptor [K04194]
- CCKBR (138117938): cholecystokinin B receptor [K04195]
- MC2R (138104959): melanocortin 2 receptor [K04200]
- MC3R (138121023): melanocortin 3 receptor [K04201]
- MC4R (138105797): melanocortin 4 receptor [K04202]
- OPRD1 (138121923): delta-type opioid receptor [K04213]
- OPRK1 (138105918): kappa-type opioid receptor [K04214]
- OPRM1 (138107272): mu-type opioid receptor [K04215]
- OPRL1 (138120906): nociceptin receptor [K04216]
- SSTR1 (138111667): somatostatin receptor 1 [K04217]
- SSTR2 (138120262): somatostatin receptor 2 [K04218]
- SSTR3 (138104086): somatostatin receptor 3 [K04219]
- SSTR4 (138107105): somatostatin receptor 4 [K04220]
- SSTR5 (138118780): somatostatin receptor 5 [K04221]
- AVPR1A (138100450): arginine vasopressin receptor 1A [K04226]
- AVPR1B (138098944): arginine vasopressin receptor 1B [K04227]
- 138104624: arginine vasopressin receptor 2 [K04228]
- OXTR (138117618): oxytocin receptor [K04229]
- HCRTR2 (138108569): hypocretin (orexin) receptor 2 [K04239]
- GPER1 (138118602): G-protein coupled estrogen receptor 1 [K04246]
- FSHR (138107761): follicle stimulating hormone receptor [K04247]
- LHCGR (138107042): lutropin-choriogonadotropic hormone receptor [K04248]
- TSHR (138111740): thyrotropin receptor [K04249]
- 138116488: gonadotropin-releasing hormone II receptor-like [K04280]
- 138116530: gonadotropin-releasing hormone II receptor-like [K04280]
- TRHR (138105283): thyrotropin-releasing hormone receptor [K04282]
- 138121101: thyrotropin-releasing hormone receptor [K04282]
- GHSR (138114597): growth hormone secretagogue receptor [K04284]
- 138110736: prolactin releasing hormone receptor [K04314]
- PRLHR (138112902): prolactin releasing hormone receptor [K04314]
- 138120261: melanin-concentrating hormone receptor 1 [K04320]
- PRKACB (138114003): protein kinase A [K04345; EC 2.7.11.11]
- GNA12 (138118474): guanine nucleotide-binding protein subunit alpha-12 [K04346]
- GNG12 (138114340): guanine nucleotide-binding protein G(I)/G(S)/G(O) subunit gamma-12 [K04347]
- RAPGEF4 (138112970): Rap guanine nucleotide exchange factor 4 [K04351]
- JAK2 (138103419): Janus kinase 2 [K04447; EC 2.7.10.2]
- RHOA (138117356): Ras homolog gene family, member A [K04513]
- INS (138111349): insulin [K04526]
- INSR (138099793): insulin receptor [K04527; EC 2.7.10.1]
- GNAO1 (138116777): guanine nucleotide-binding protein G(o) subunit alpha [K04534]
- GNB1 (138121584): guanine nucleotide-binding protein G(I)/G(S)/G(T) subunit beta-1 [K04536]
- GNB5 (138116712): guanine nucleotide-binding protein subunit beta-5 [K04539]
- GNG3 (138100360): guanine nucleotide-binding protein G(I)/G(S)/G(O) subunit gamma-3 [K04540]
- GNG4 (138107236): guanine nucleotide-binding protein G(I)/G(S)/G(O) subunit gamma-4 [K04541]
- GNG5 (138114002): guanine nucleotide-binding protein G(I)/G(S)/G(O) subunit gamma-5 [K04542]
- GNG7 (138099597): guanine nucleotide-binding protein G(I)/G(S)/G(O) subunit gamma-7 [K04543]
- GNG10 (138103050): guanine nucleotide-binding protein G(I)/G(S)/G(O) subunit gamma-10 [K04545]
- 138106361: guanine nucleotide-binding protein G(I)/G(S)/G(O) subunit gamma-11 [K04546]
- GNG13 (138118914): guanine nucleotide-binding protein G(I)/G(S)/G(O) subunit gamma-13 [K04547]
- GNGT2 (138099260): guanine nucleotide-binding protein G(I)/G(S)/G(O) subunit gamma-T2 [K04549]
- CALCR (138106357): calcitonin receptor [K04576]
- 138099340: corticotropin releasing hormone receptor 1 [K04578]
- CRHR2 (138106168): corticotropin releasing hormone receptor 2 [K04579]
- GIPR (138100442): gastric inhibitory polypeptide receptor [K04580]
- GLP1R (138107937): glucagon-like peptide 1 receptor [K04581]
- 138118762: glucagon receptor [K04583]
- GCGR (138120115): glucagon receptor [K04583]
- GHRHR (138105579): growth hormone releasing hormone receptor [K04584]
- 138099492: parathyroid hormone receptor 1 [K04585]
- PTH1R (138106138): parathyroid hormone receptor 1 [K04585]
- GNAI3 (138099026): guanine nucleotide-binding protein G(i) subunit alpha [K04630]
- GNAI2 (138117454): guanine nucleotide-binding protein G(i) subunit alpha [K04630]
- GNAI1 (138121817): guanine nucleotide-binding protein G(i) subunit alpha [K04630]
- GNAS (138121210): guanine nucleotide-binding protein G(s) subunit alpha [K04632]
- 138102741: guanine nucleotide-binding protein G(q) subunit alpha [K04634]
- GNA11 (138099555): guanine nucleotide-binding protein subunit alpha-11 [K04635]
- GNA13 (138119962): guanine nucleotide-binding protein subunit alpha-13 [K04639]
- AMH (138099766): anti-mullerian hormone [K04665]
- AMHR2 (138100056): anti-mullerian hormone receptor type-2 [K04672; EC 2.7.11.30]
- BMPR1A (138112304): bone morphogenetic protein receptor type-1A [K04673; EC 2.7.11.30]
- SMAD1 (138109463): mothers against decapentaplegic homolog 1 [K04676]
- STAT3 (138099506): signal transducer and activator of transcription 3 [K04692]
- LEPR (138113842): leptin receptor [K05062]
- GHR (138103833): growth hormone receptor [K05080]
- PRLR (138103628): prolactin receptor [K05081]
- MPL (138114059): thrombopoietin receptor [K05082]
- IGF1R (138116669): insulin-like growth factor 1 receptor [K05087; EC 2.7.10.1]
- CCK (138105743): cholecystokinin [K05226]
- POMC (138107451): proopiomelanocortin [K05228]
- SST (138114870): somatostatin [K05237]
- 138109196: arginine vasopressin [K05242]
- 138109195: oxytocin-neurophysin 1 [K05243]
- HCRT (138099079): hypocretin (orexin) neuropeptide [K05246]
- 138110719: follitropin subunit beta-like [K05250]
- TSHB (138098958): thyrotropin subunit beta [K05251]
- GNRH1 (138121727): gonadotropin-releasing hormone [K05252]
- TRH (138117841): thyrotropin-releasing hormone [K05253]
- CRH (138105177): corticotropin-releasing hormone [K05256]
- 138121147: corticotropin-releasing hormone [K05256]
- UCN3 (138104519): urocortin 2/3 [K05257]
- UCN2 (138117789): urocortin 2/3 [K05257]
- GIP (138099072): gastric inhibitory polypeptide [K05258]
- GCG (138113374): glucagon [K05259]
- PTH (138110728): parathyroid hormone [K05261]
- VIP (138107276): vasoactive intestinal peptide [K05264]
- MLN (138099043): motilin [K05265]
- MLNR (138118847): motilin receptor [K05266]
- 138105742: prolactin-releasing peptide [K05269]
- PRLH (138113293): prolactin-releasing peptide [K05269]
- LEP (138104502): leptin [K05424]
- EPO (138101107): erythropoietin [K05437]
- 138104465: prolactin [K05439]
- PRL (138105775): prolactin [K05439]
- IGF1 (138104157): insulin-like growth factor 1 [K05459]
- 138101551: thyroid hormone receptor alpha-like isoform X1 [K05547]
- SRC (138120994): tyrosine-protein kinase Src [K05704; EC 2.7.10.2]
- PLCB3 (138100332): phosphatidylinositol phospholipase C, beta [K05858; EC 3.1.4.11]
- PLCB1 (138107578): phosphatidylinositol phospholipase C, beta [K05858; EC 3.1.4.11]
- PLCB4 (138107581): phosphatidylinositol phospholipase C, beta [K05858; EC 3.1.4.11]
- PLCB2 (138111230): phosphatidylinositol phospholipase C, beta [K05858; EC 3.1.4.11]
- ITGAV (138113526): integrin alpha V [K06487]
- ITGB3 (138099354): integrin beta 3 [K06493]
- THPO (138114696): thrombopoietin [K06854]
- IRS2 (138104752): insulin receptor substrate 2 [K07187]
- IRS4 (138110465): insulin receptor substrate 2 [K07187]
- ADIPOQ (138114865): adiponectin [K07296]
- ADIPOR1 (138098792): adiponectin receptor [K07297]
- ADIPOR2 (138104413): adiponectin receptor [K07297]
- STK11 (138099568): serine/threonine-protein kinase 11 [K07298; EC 2.7.11.1]
- PRKG1 (138112162): cGMP-dependent protein kinase 1 [K07376; EC 2.7.11.12]
- RAPGEF3 (138099978): Rap guanine nucleotide exchange factor 3 [K08014]
- IAPP (138104780): islet amyloid polypeptide [K08039]
- ADCY1 (138105765): adenylate cyclase 1 [K08041; EC 4.6.1.1]
- ADCY2 (138104843): adenylate cyclase 2 [K08042; EC 4.6.1.1]
- ADCY3 (138108780): adenylate cyclase 3 [K08043; EC 4.6.1.1]
- ADCY5 (138113143): adenylate cyclase 5 [K08045; EC 4.6.1.1]
- ADCY6 (138100075): adenylate cyclase 6 [K08046; EC 4.6.1.1]
- ADCY7 (138116968): adenylate cyclase 7 [K08047; EC 4.6.1.1]
- ADCY8 (138105472): adenylate cyclase 8 [K08048; EC 4.6.1.1]
- ADCY9 (138118890): adenylate cyclase 9 [K08049; EC 4.6.1.1]
- SLC16A10 (138108386): MFS transporter, MCT family, solute carrier family 16 (monocarboxylic acid transporters), member 10 [K08187]
- THRB (138106542): thyroid hormone receptor beta [K08362]
- 138100982: lutropin subunit beta [K08521]
- CGA (138107346): glycoprotein hormones alpha chain [K08522]
- ESR1 (138108253): estrogen receptor alpha [K08550]
- ESR2 (138111929): estrogen receptor beta [K08551]
- APPL1 (138117706): DCC-interacting protein 13 alpha [K08733]
- AGT (138108093): angiotensinogen [K09821]
- 138099202: signal transducer and activator of transcription 5B [K11224]
- GUCY2C (138103632): heat-stable enterotoxin receptor [K12320; EC 4.6.1.2]
- NPR1 (138098562): atrial natriuretic peptide receptor 1 [K12323; EC 4.6.1.2]
- NPR2 (138103328): atrial natriuretic peptide receptor 2 [K12324; EC 4.6.1.2]
- 138103877: atrial natriuretic peptide receptor 2 [K12324; EC 4.6.1.2]
- CALCA (138110747): calcitonin [K12332]
- NPPA (138121272): natriuretic peptide A [K12334]
- 138121273: C-type natriuretic peptide 1-like [K12336]
- NOS1 (138119191): nitric-oxide synthase, brain [K13240; EC 1.14.13.39]
- BMPR1B (138109520): bone morphogenetic protein receptor type-1B [K13578; EC 2.7.11.30]
- 138099150: gastrin [K13768]
- IGF2 (138111351): insulin-like growth factor 2 [K13769]
- SLC40A1 (138113540): solute carrier family 40 (iron-regulated transporter), member 1 [K14685]
- HEPH (138110358): hephaestin [K14735; EC 1.16.3.1]
- HEPHL1 (138119240): hephaestin [K14735; EC 1.16.3.1]
- PDYN (138120980): proenkephalin B (prodynorphin) [K15840]
- IRS1 (138114506): insulin receptor substrate 1 [K16172]
- SMAD5 (138117918): mothers against decapentaplegic homolog 5 [K16790]
- SMAD9 (138108908): mothers against decapentaplegic homolog 9 [K16791]
- DIO2 (138111738): type II thyroxine 5'-deiodinase [K17904; EC 1.21.99.4]
- PRKG2 (138109488): cGMP-dependent protein kinase 2 [K19477; EC 2.7.11.12]
- 138101715: hepcidin [K23106]
- UCN (138107462): urocortin [K23142]
- 138121466: guanylate cyclase activator 2 [K25556]
